# LOC105051584 targets

Organism: Elaeis guineensis
Source: PlantRegMap
Method: promoter scan with the factor's binding motif, no further support

Genes with the motif in their promoter (275):
LOC105032354, LOC105032425, LOC105032482, LOC105032529, LOC105032530, LOC105032735, LOC105032855, LOC105032866, LOC105033014, LOC105033110, LOC105033151, LOC105033283, LOC105033308, LOC105033335, LOC105033371, LOC105033414, LOC105033529, LOC105033536, LOC105033768, LOC105033808, LOC105034198, LOC105034449, LOC105034630, LOC105034764, LOC105034837,
LOC105035000, LOC105035118, LOC105035202, LOC105035270, LOC105035329, LOC105035345, LOC105035402, LOC105035405, LOC105035408, LOC105035532, LOC105035579, LOC105035914, LOC105036020, LOC105036224, LOC105036242, LOC105036527, LOC105036786, LOC105036967, LOC105037306, LOC105037471, LOC105037788, LOC105037914, LOC105038001, LOC105038035, LOC105038519,
LOC105038897, LOC105039073, LOC105039193, LOC105039266, LOC105039344, LOC105039380, LOC105039391, LOC105039525, LOC105039584, LOC105039756, LOC105039899, LOC105039983, LOC105040029, LOC105040368, LOC105040445, LOC105040524, LOC105040526, LOC105040527, LOC105040618, LOC105040655, LOC105040732, LOC105040756, LOC105040786, LOC105040910, LOC105040912,
LOC105041067, LOC105041083, LOC105041110, LOC105041112, LOC105041422, LOC105041447, LOC105041531, LOC105041626, LOC105041627, LOC105041719, LOC105041745, LOC105041772, LOC105041779, LOC105041792, LOC105041840, LOC105041866, LOC105042050, LOC105042065, LOC105042117, LOC105042283, LOC105042375, LOC105042486, LOC105042504, LOC105042546, LOC105042574,
LOC105042663, LOC105042767, LOC105042784, LOC105042972, LOC105043066, LOC105043256, LOC105043459, LOC105043578, LOC105043903, LOC105044088, LOC105044144, LOC105044566, LOC105044576, LOC105044599, LOC105044742, LOC105044827, LOC105044970, LOC105045026, LOC105045449, LOC105045631, LOC105045646, LOC105045695, LOC105045841, LOC105045906, LOC105045988,
LOC105046003, LOC105046099, LOC105046220, LOC105046243, LOC105046279, LOC105046818, LOC105046866, LOC105046888, LOC105046933, LOC105046990, LOC105047263, LOC105047342, LOC105047448, LOC105047466, LOC105047487, LOC105047526, LOC105047718, LOC105047732, LOC105047865, LOC105047965, LOC105047997, LOC105048046, LOC105048094, LOC105048104, LOC105048192,
LOC105048215, LOC105048247, LOC105048291, LOC105048949, LOC105049119, LOC105049393, LOC105049639, LOC105049847, LOC105049870, LOC105049911, LOC105050146, LOC105050191, LOC105050209, LOC105050456, LOC105050595, LOC105050705, LOC105050750, LOC105050769, LOC105050782, LOC105050794, LOC105050877, LOC105050898, LOC105051041, LOC105051079, LOC105051363,
LOC105051392, LOC105051732, LOC105051957, LOC105052147, LOC105052250, LOC105052350, LOC105052550, LOC105052594, LOC105052721, LOC105052784, LOC105053163, LOC105053392, LOC105053407, LOC105053462, LOC105053559, LOC105053592, LOC105054003, LOC105054029, LOC105054088, LOC105054222, LOC105054288, LOC105054309, LOC105054387, LOC105054397, LOC105054674,
LOC105054755, LOC105054760, LOC105054843, LOC105054849, LOC105054951, LOC105054955, LOC105055200, LOC105055257, LOC105055264, LOC105055319, LOC105055512, LOC105055737, LOC105055745, LOC105055874, LOC105055925, LOC105056280, LOC105056322, LOC105056513, LOC105056581, LOC105056609, LOC105056783, LOC105056960, LOC105057028, LOC105057097, LOC105057192,
LOC105057229, LOC105057231, LOC105057724, LOC105057809, LOC105057824, LOC105057911, LOC105058022, LOC105058052, LOC105058172, LOC105058395, LOC105058428, LOC105058446, LOC105058607, LOC105058678, LOC105058830, LOC105059014, LOC105059097, LOC105059297, LOC105059491, LOC105059559, LOC105059585, LOC105059643, LOC105059729, LOC105059809, LOC105059906,
LOC105059909, LOC105059983, LOC105060107, LOC105060124, LOC105060167, LOC105060184, LOC105060213, LOC105060222, LOC105060300, LOC105060303, LOC105060447, LOC105060453, LOC105060553, LOC105060634, LOC105060891, LOC105060901, LOC105061155, LOC105061156, LOC105061207, LOC105061407, LOC105061474, LOC105061501, psbM, TRNAA-CGC, TRNAI-AAU

Product: protein BEARSKIN1-like
